Organism: Erigeron canadensis
Source: MapMan bin assignment (PLAZA 5.0)

Subgroup 1 (15):
ECA233G0924, ECA233G2637, ECA233G5856, ECA234G0500, ECA236G0609, ECA236G0810, ECA236G0853, ECA236G3227, ECA238G1845, ECA238G3293, ECA240G2378, ECA246G2328, ECA247G3976, ECA247G4039, ECA248G2312

Decapping complex (6):
ECA238G2695, ECA240G3156, ECA238G1405, ECA232G3526, ECA233G1534, ECA246G1999

Exoribonuclease (2):
ECA234G2775, ECA238G3529

XRN4-exoribonuclease cofactor (1):
ECA238G0666

Factor (3):
ECA233G2692 ECA236G3663 ECA246G1730

Helicase (2):
ECA233G3405, ECA236G0144

Exoribonuclease (1):
ECA246G1773

MapMan bin: RNA processing > RNA surveillance > mRNA deadenylation-dependent decay
Identifier: 16.4.2
Parent bin: RNA processing > RNA surveillance
Child terms with annotated genes: RNA processing > RNA surveillance > mRNA deadenylation-dependent decay > mRNA deadenylation (15); RNA processing > RNA surveillance > mRNA deadenylation-dependent decay > mRNA decapping complex (6); RNA processing > RNA surveillance > mRNA deadenylation-dependent decay > exoribonuclease (XRN4) (2); RNA processing > RNA surveillance > mRNA deadenylation-dependent decay > XRN4-exoribonuclease cofactor (LARP1) (1); RNA processing > RNA surveillance > mRNA deadenylation-dependent decay > mRNA decay factor (PAT1) (3); RNA processing > RNA surveillance > mRNA deadenylation-dependent decay > mRNA helicase (DHH1/DDX6) (2); RNA processing > RNA surveillance > mRNA deadenylation-dependent decay > exoribonuclease (SOV) (1)
